One subsystem of EMBL GEMs Marinomonas mediterranea MMB 1, a genome-scale metabolic model of Marinomonas mediterranea MMB 1: 105 reactions and 44 genes.
The model file names no subsystems; reactions are grouped by the subsystem or pathway that their identifiers have in BiGG, VMH, KEGG or MetaCyc, so a group may be only a fragment of its pathway.

reaction | equation | compartment | EC | gene rule | PMID
3-oxoacyl-[acyl-carrier-protein] reductase (n-C4:0) | Acetoacetyl-ACP + H+ + NADPH <=> (3R)-3-Hydroxyacyl-[acyl-carrier protein] + NADP+ | cytosol | 1.1.1.100 | WP_013659378.1 or WP_013660840.1 or WP_013661162.1 | -
3-hydroxyacyl-[acyl-carrier-protein] dehydratase (n-C4:0) | (3R)-3-Hydroxyacyl-[acyl-carrier protein] => But-2-enoyl-[acyl-carrier protein] + H2O | cytosol | 4.2.1.58 | WP_013659495.1 or WP_013660335.1 or WP_013662683.1 | -
Enoyl-[acyl-carrier-protein] reductase (NADH) (n-C4:0) | But-2-enoyl-[acyl-carrier protein] + H+ + NADH => Butyryl-ACP (n-C4:0ACP) + NAD+ | cytosol | 2.3.1.- | - | -
3-oxoacyl-[acyl-carrier-protein] synthase (n-C6:0) | Butyryl-ACP (n-C4:0ACP) + H+ + Malonyl-[acyl-carrier protein] => 3-Oxohexanoyl-[acyl-carrier protein] + Acyl carrier protein + CO2 | cytosol | 2.3.1.86 | WP_013659237.1 or WP_013659395.1 or WP_013659494.1 or WP_013661164.1 | -
3-oxoacyl-[acyl-carrier-protein] reductase (n-C6:0) | 3-Oxohexanoyl-[acyl-carrier protein] + H+ + NADPH <=> (R)-3-Hydroxyhexanoyl-[acyl-carrier protein] + NADP+ | cytosol | 2.3.1.86 | WP_013659378.1 or WP_013660840.1 or WP_013661162.1 | -
3-hydroxyacyl-[acyl-carrier-protein] dehydratase (n-C6:0) | (R)-3-Hydroxyhexanoyl-[acyl-carrier protein] => H2O + Trans-Hex-2-enoyl-[acyl-carrier protein] | cytosol | 4.2.1.59 | WP_013659495.1 or WP_013660335.1 or WP_013662683.1 | -
Enoyl-[acyl-carrier-protein] reductase (NADH) (n-C6:0) | H+ + NADH + Trans-Hex-2-enoyl-[acyl-carrier protein] => Hexanoyl-ACP (n-C6:0ACP) + NAD+ | cytosol | 2.3.1.- | - | -
3-oxoacyl-[acyl-carrier-protein] synthase (n-C8:0) | H+ + Hexanoyl-ACP (n-C6:0ACP) + Malonyl-[acyl-carrier protein] => 3-Oxooctanoyl-[acyl-carrier protein] + Acyl carrier protein + CO2 | cytosol | 2.3.1.86 | WP_013659237.1 or WP_013659395.1 or WP_013659494.1 or WP_013661164.1 | -
3-oxoacyl-[acyl-carrier-protein] reductase (n-C8:0) | 3-Oxooctanoyl-[acyl-carrier protein] + H+ + NADPH <=> (R)-3-Hydroxyoctanoyl-[acyl-carrier protein] + NADP+ | cytosol | 2.3.1.86 | WP_013659378.1 or WP_013660840.1 or WP_013661162.1 | -
3-hydroxyacyl-[acyl-carrier-protein] dehydratase (n-C8:0) | (R)-3-Hydroxyoctanoyl-[acyl-carrier protein] => H2O + Trans-Oct-2-enoyl-[acyl-carrier protein] | cytosol | 4.2.1.59 | WP_013659495.1 or WP_013660335.1 or WP_013662683.1 | -
Enoyl-[acyl-carrier-protein] reductase (NADH) (n-C8:0) | H+ + NADH + Trans-Oct-2-enoyl-[acyl-carrier protein] => NAD+ + Octanoyl-ACP (n-C8:0ACP) | cytosol | 2.3.1.- | - | -
3-oxoacyl-[acyl-carrier-protein] synthase (n-C10:0) | H+ + Malonyl-[acyl-carrier protein] + Octanoyl-ACP (n-C8:0ACP) => 3-Oxodecanoyl-[acyl-carrier protein] + Acyl carrier protein + CO2 | cytosol | 2.3.1.86 | WP_013659237.1 or WP_013659395.1 or WP_013659494.1 or WP_013661164.1 | -
3-oxoacyl-[acyl-carrier-protein] reductase (n-C10:0) | 3-Oxodecanoyl-[acyl-carrier protein] + H+ + NADPH <=> (R)-3-Hydroxydecanoyl-[acyl-carrier protein] + NADP+ | cytosol | 2.3.1.86 | WP_013659378.1 or WP_013660840.1 or WP_013661162.1 | -
3-hydroxyacyl-[acyl-carrier-protein] dehydratase (n-C10:0) | (R)-3-Hydroxydecanoyl-[acyl-carrier protein] => H2O + Trans-Dec-2-enoyl-[acyl-carrier protein] | cytosol | 4.2.1.59 | WP_013659495.1 or WP_013660335.1 or WP_013662683.1 | -
Trans-2-decenoyl-ACP isomerase | Trans-Dec-2-enoyl-[acyl-carrier protein] <=> Cis-dec-3-enoyl-[acyl-carrier protein] (n-C10:1) | cytosol | - | WP_013659495.1 or WP_013662683.1 | -
3-oxoacyl-[acyl-carrier-protein] synthase (n-C12:1) | Cis-dec-3-enoyl-[acyl-carrier protein] (n-C10:1) + H+ + Malonyl-[acyl-carrier protein] => 3-oxo-cis-dodec-5-enoyl-[acyl-carrier protein] + Acyl carrier protein + CO2 | cytosol | 2.3.1.41 | WP_013659237.1 or WP_013659395.1 or WP_013659494.1 | -
3-oxoacyl-[acyl-carrier-protein] reductase (n-C12:1) | 3-oxo-cis-dodec-5-enoyl-[acyl-carrier protein] + H+ + NADPH => (R)-3-hydroxy-cis-dodec-5-enoyl-[acyl-carrier protein] + NADP+ | cytosol | 1.1.1.100 | WP_013659378.1 or WP_013660840.1 or WP_013661162.1 | -
3-hydroxyacyl-[acyl-carrier-protein] dehydratase (n-C12:1) | (R)-3-hydroxy-cis-dodec-5-enoyl-[acyl-carrier protein] => H2O + Trans-3-cis-5-dodecenoyl-[acyl-carrier protein] | cytosol | 4.2.1.61 | WP_013659495.1 or WP_013660335.1 or WP_013662683.1 | -
Enoyl-[acyl-carrier-protein] reductase (NADH) (n-C12:1) | H+ + NADH + Trans-3-cis-5-dodecenoyl-[acyl-carrier protein] => Cis-dodec-5-enoyl-[acyl-carrier protein] (n-C12:1) + NAD+ | cytosol | 1.3.1.9 | - | -
3-oxoacyl-[acyl-carrier-protein] synthase (n-C14:1) | Cis-dodec-5-enoyl-[acyl-carrier protein] (n-C12:1) + H+ + Malonyl-[acyl-carrier protein] => 3-oxo-cis-myristol-7-eoyl-[acyl-carrier protein] + Acyl carrier protein + CO2 | cytosol | 2.3.1.41 | WP_013659237.1 or WP_013659395.1 or WP_013659494.1 | -
3-oxoacyl-[acyl-carrier-protein] reductase (n-C14:1) | 3-oxo-cis-myristol-7-eoyl-[acyl-carrier protein] + H+ + NADPH => (R)-3-hydroxy-cis-myristol-7-eoyl-[acyl-carrier protein] + NADP+ | cytosol | 1.1.1.100 | WP_013659378.1 or WP_013660840.1 or WP_013661162.1 | -
3-hydroxyacyl-[acyl-carrier-protein] dehydratase (n-C14:1) | (R)-3-hydroxy-cis-myristol-7-eoyl-[acyl-carrier protein] => H2O + Trans-3-cis-7-myristoleoyl-[acyl-carrier protein] | cytosol | 4.2.1.61 | WP_013659495.1 or WP_013660335.1 or WP_013662683.1 | -
Enoyl-[acyl-carrier-protein] reductase (NADH) (n-C14:1) | H+ + NADH + Trans-3-cis-7-myristoleoyl-[acyl-carrier protein] => NAD+ + Cis-tetradec-7-enoyl-[acyl-carrier protein] (n-C14:1) | cytosol | 1.3.1.9 | - | -
3-oxoacyl-[acyl-carrier-protein] synthase (n-C16:1) | H+ + Malonyl-[acyl-carrier protein] + Cis-tetradec-7-enoyl-[acyl-carrier protein] (n-C14:1) => 3-oxo-cis-palm-9-eoyl-[acyl-carrier protein] + Acyl carrier protein + CO2 | cytosol | 2.3.1.41 | WP_013659237.1 or WP_013659395.1 or WP_013659494.1 | -
3-oxoacyl-[acyl-carrier-protein] reductase (n-C16:1) | 3-oxo-cis-palm-9-eoyl-[acyl-carrier protein] + H+ + NADPH => (R)-3-hydroxy-cis-palm-9-eoyl-[acyl-carrier protein] + NADP+ | cytosol | 1.1.1.100 | WP_013659378.1 or WP_013660840.1 or WP_013661162.1 | -
3-hydroxyacyl-[acyl-carrier-protein] dehydratase (n-C16:1) | (R)-3-hydroxy-cis-palm-9-eoyl-[acyl-carrier protein] => H2O + Trans-3-cis-9-palmitoleoyl-[acyl-carrier protein] | cytosol | 4.2.1.61 | WP_013659495.1 or WP_013660335.1 or WP_013662683.1 | -
Enoyl-[acyl-carrier-protein] reductase (NADH) (n-C16:1) | H+ + NADH + Trans-3-cis-9-palmitoleoyl-[acyl-carrier protein] => Cis-hexadec-9-enoyl-[acyl-carrier protein] (n-C16:1) + NAD+ | cytosol | 1.3.1.9 | - | -
3-oxoacyl-[acyl-carrier-protein] synthase (n-C18:1) | H+ + Cis-hexadec-9-enoyl-[acyl-carrier protein] (n-C16:1) + Malonyl-[acyl-carrier protein] => 3-oxo-cis-vacc-11-enoyl-[acyl-carrier protein] + Acyl carrier protein + CO2 | cytosol | 2.3.1.179 | WP_013659237.1 or WP_013659395.1 or WP_013659494.1 or WP_013661164.1 | -
3-oxoacyl-[acyl-carrier-protein] reductase (n-C18:1) | 3-oxo-cis-vacc-11-enoyl-[acyl-carrier protein] + H+ + NADPH => (R)-3-hydroxy-cis-vacc-11-enoyl-[acyl-carrier protein] + NADP+ | cytosol | 1.1.1.100 | WP_013659378.1 or WP_013660840.1 or WP_013661162.1 | -
3-hydroxyacyl-[acyl-carrier-protein] dehydratase (n-C18:1) | (R)-3-hydroxy-cis-vacc-11-enoyl-[acyl-carrier protein] => H2O + Trans-3-cis-11-vacceoyl-[acyl-carrier protein] | cytosol | 4.2.1.61 | WP_013659495.1 or WP_013660335.1 or WP_013662683.1 | -
Enoyl-[acyl-carrier-protein] reductase (NADPH) (n-C18:1) | H+ + NADPH + Trans-3-cis-11-vacceoyl-[acyl-carrier protein] => NADP+ + Cis-octadec-11-enoyl-[acyl-carrier protein] (n-C18:1) | cytosol | 1.3.1.10 | - | -
Acyl-[acyl-carrier-protein] synthetase (n-C14:0) | Acyl carrier protein + ATP + Tetradecanoate (n-C14:0) => AMP + Myristoyl-ACP (n-C14:0ACP) + Diphosphate | cytosol | 6.2.1.20 | WP_013659673.1 or WP_013662954.1 or (WP_013661163.1 and WP_013662954.1) | -
3-oxoacyl-[acyl-carrier-protein] synthase (n-C16:0) | H+ + Malonyl-[acyl-carrier protein] + Myristoyl-ACP (n-C14:0ACP) => 3-Oxohexadecanoyl-[acyl-carrier protein] + Acyl carrier protein + CO2 | cytosol | 2.3.1.86 | WP_013659237.1 or WP_013659395.1 or WP_013659494.1 or WP_013661164.1 | -
3-oxoacyl-[acyl-carrier-protein] reductase (n-C16:0) | 3-Oxohexadecanoyl-[acyl-carrier protein] + H+ + NADPH <=> R-3-hydroxypalmitoyl-[acyl-carrier protein] + NADP+ | cytosol | 2.3.1.86 | WP_013659378.1 or WP_013660840.1 or WP_013661162.1 | -
3-hydroxyacyl-[acyl-carrier-protein] dehydratase (n-C16:0) | R-3-hydroxypalmitoyl-[acyl-carrier protein] => H2O + Trans-Hexadec-2-enoyl-[acyl-carrier protein] | cytosol | 4.2.1.59 | WP_013659495.1 or WP_013660335.1 or WP_013662683.1 | -
Enoyl-[acyl-carrier-protein] reductase (NADPH) (n-C16:0) | H+ + NADPH + Trans-Hexadec-2-enoyl-[acyl-carrier protein] => NADP+ + Palmitoyl-ACP (n-C16:0ACP) | cytosol | 1.3.1.10 | - | -
3-oxoacyl-[acyl-carrier-protein] synthase (n-C18:0) | H+ + Malonyl-[acyl-carrier protein] + Palmitoyl-ACP (n-C16:0ACP) => 3-Oxooctadecanoyl-[acyl-carrier protein] + Acyl carrier protein + CO2 | cytosol | 2.3.1.41 | WP_013659237.1 or WP_013659395.1 or WP_013659494.1 or WP_013661164.1 | -
3-oxoacyl-[acyl-carrier-protein] reductase (n-C18:0) | 3-Oxooctadecanoyl-[acyl-carrier protein] + H+ + NADPH <=> (R)-3-Hydroxyoctadecanoyl-[acyl-carrier protein] + NADP+ | cytosol | 1.1.1.100 | WP_013659378.1 or WP_013660840.1 or WP_013661162.1 | -
3-hydroxyacyl-[acyl-carrier-protein] dehydratase (n-C18:0) | (R)-3-Hydroxyoctadecanoyl-[acyl-carrier protein] => H2O + Trans-octadec-2-enoyl-[acyl-carrier protein] | cytosol | 4.2.1.61 | WP_013659495.1 or WP_013660335.1 or WP_013662683.1 | -
Enoyl-[acyl-carrier-protein] reductase (NADH) (n-C18:0) | H+ + NADH + Trans-octadec-2-enoyl-[acyl-carrier protein] => NAD+ + Octadecanoyl-ACP (n-C18:0ACP) | cytosol | 1.3.1.9 | - | -
Acyl-[acyl-carrier-protein] synthetase  (n-C14:1) | Acyl carrier protein + ATP + Tetradecenoate (n-C14:1) => AMP + Diphosphate + Cis-tetradec-7-enoyl-[acyl-carrier protein] (n-C14:1) | cytosol | 6.2.1.20 | WP_013659673.1 or WP_013662954.1 or (WP_013661163.1 and WP_013662954.1) | -
Fatty-acyl-ACP hydrolase | H2O + Cis-tetradec-7-enoyl-[acyl-carrier protein] (n-C14:1) => Acyl carrier protein + H+ + Tetradecenoate (n-C14:1) | cytosol | 3.1.2.14 | WP_013661986.1 | -
Acyl-[acyl-carrier-protein] synthetase  (n-C16:0) | Acyl carrier protein + ATP + Hexadecanoate (n-C16:0) => AMP + Palmitoyl-ACP (n-C16:0ACP) + Diphosphate | cytosol | 6.2.1.20 | WP_013659673.1 or WP_013662954.1 or (WP_013661163.1 and WP_013662954.1) | -
Fatty-acyl-ACP hydrolase | H2O + Palmitoyl-ACP (n-C16:0ACP) => Acyl carrier protein + H+ + Hexadecanoate (n-C16:0) | cytosol | 3.1.2.14 | WP_013661986.1 | -
Acyl-[acyl-carrier-protein] synthetase  (n-C16:1) | Acyl carrier protein + ATP + Hexadecenoate (n-C16:1) => AMP + Cis-hexadec-9-enoyl-[acyl-carrier protein] (n-C16:1) + Diphosphate | cytosol | - | WP_013659673.1 or WP_013662954.1 or (WP_013661163.1 and WP_013662954.1) | -
Fatty-acyl-ACP hydrolase | H2O + Cis-hexadec-9-enoyl-[acyl-carrier protein] (n-C16:1) => Acyl carrier protein + H+ + Hexadecenoate (n-C16:1) | cytosol | 3.1.2.14 | WP_013661986.1 | -
Acyl-[acyl-carrier-protein] synthetase  (n-C18:1) | Acyl carrier protein + ATP + Octadecenoate (n-C18:1) => AMP + Cis-octadec-11-enoyl-[acyl-carrier protein] (n-C18:1) + Diphosphate | cytosol | - | WP_013659673.1 or WP_013662954.1 or (WP_013661163.1 and WP_013662954.1) | -
Acyl-[acyl-carrier-protein] synthetase  (n-C18:0) | Acyl carrier protein + ATP + Octadecanoate (n-C18:0) => AMP + Octadecanoyl-ACP (n-C18:0ACP) + Diphosphate | cytosol | 6.2.1.20 | WP_013659673.1 or (WP_013661163.1 and WP_013662954.1) | -
Acyl-[acyl-carrier-protein] synthetase  (n-C12:0) | Acyl carrier protein + ATP + Dodecanoate (n-C12:0) => AMP + Dodecanoyl-ACP (n-C12:0ACP) + Diphosphate | cytosol | 6.2.1. | WP_013659673.1 or (WP_013661163.1 and WP_013662954.1) | -
3-oxoacyl-[acyl-carrier-protein] synthase (n-C14:0) | Dodecanoyl-ACP (n-C12:0ACP) + H+ + Malonyl-[acyl-carrier protein] => 3-Oxotetradecanoyl-[acyl-carrier protein] + Acyl carrier protein + CO2 | cytosol | 2.3.1.86 | WP_013659237.1 or WP_013659395.1 or WP_013659494.1 or WP_013661164.1 | -
3-oxoacyl-[acyl-carrier-protein] reductase (n-C14:0) | 3-Oxotetradecanoyl-[acyl-carrier protein] + H+ + NADPH <=> (R)-3-Hydroxytetradecanoyl-[acyl-carrier protein] + NADP+ | cytosol | 2.3.1.86 | WP_013659378.1 or WP_013660840.1 or WP_013661162.1 | -
3-hydroxyacyl-[acyl-carrier-protein] dehydratase (n-C14:0) | (R)-3-Hydroxytetradecanoyl-[acyl-carrier protein] => H2O + Trans-Tetradec-2-enoyl-[acyl-carrier protein] | cytosol | 4.2.1.59 | WP_013659495.1 or WP_013660335.1 or WP_013662683.1 | -
Enoyl-[acyl-carrier-protein] reductase (NADPH) (n-C14:0) | H+ + NADPH + Trans-Tetradec-2-enoyl-[acyl-carrier protein] => Myristoyl-ACP (n-C14:0ACP) + NADP+ | cytosol | 2.3.1.86 | - | -
Fatty-acyl-ACP hydrolase | H2O + Myristoyl-ACP (n-C14:0ACP) => Acyl carrier protein + H+ + Tetradecanoate (n-C14:0) | cytosol | 3.1.2.14 | WP_013661986.1 | -
Acyl-[acyl-carrier-protein] synthetase  (n-C10:0) | Acyl carrier protein + ATP + Decanoate (n-C10:0) => AMP + Decanoyl-ACP (n-C10:0ACP) + Diphosphate | cytosol | 6.2.1.20 | WP_013659673.1 or (WP_013661163.1 and WP_013662954.1) | -
3-oxoacyl-[acyl-carrier-protein] synthase (n-C12:0) | Decanoyl-ACP (n-C10:0ACP) + H+ + Malonyl-[acyl-carrier protein] => 3-Oxododecanoyl-[acyl-carrier protein] + Acyl carrier protein + CO2 | cytosol | 2.3.1.86 | WP_013659237.1 or WP_013659395.1 or WP_013659494.1 or WP_013661164.1 | -
3-oxoacyl-[acyl-carrier-protein] reductase (n-C12:0) | 3-Oxododecanoyl-[acyl-carrier protein] + H+ + NADPH <=> (R)-3-Hydroxydodecanoyl-[acyl-carrier protein] + NADP+ | cytosol | 2.3.1.86 | WP_013659378.1 or WP_013660840.1 or WP_013661162.1 | -
3-hydroxyacyl-[acyl-carrier-protein] dehydratase (n-C12:0) | (R)-3-Hydroxydodecanoyl-[acyl-carrier protein] => H2O + Trans-Dodec-2-enoyl-[acyl-carrier protein] | cytosol | 4.2.1.59 | WP_013659495.1 or WP_013660335.1 or WP_013662683.1 | -
Enoyl-[acyl-carrier-protein] reductase (NADH) (n-C12:0) | H+ + NADH + Trans-Dodec-2-enoyl-[acyl-carrier protein] => Dodecanoyl-ACP (n-C12:0ACP) + NAD+ | cytosol | 2.3.1.- | - | -
Fatty-acyl-ACP hydrolase | Dodecanoyl-ACP (n-C12:0ACP) + H2O => Acyl carrier protein + Dodecanoate (n-C12:0) + H+ | cytosol | 3.1.2.21 | WP_013661986.1 | -
Acyl-[acyl-carrier-protein] synthetase  (n-C8:0) | Acyl carrier protein + ATP + Octanoate (n-C8:0) => AMP + Octanoyl-ACP (n-C8:0ACP) + Diphosphate | cytosol | 6.2.1. | WP_013659673.1 or (WP_013661163.1 and WP_013662954.1) | -
Fatty-acyl-ACP hydrolase | H2O + Octanoyl-ACP (n-C8:0ACP) => Acyl carrier protein + H+ + Octanoate (n-C8:0) | cytosol | 3.1.2.21 | WP_013661986.1 | -
Fatty-acyl-ACP hydrolase | Decanoyl-ACP (n-C10:0ACP) + H2O => Acyl carrier protein + Decanoate (n-C10:0) + H+ | cytosol | 3.1.2.21 | WP_013661986.1 | -
D-alanine-D-alanine ligase (reversible) | 2 D-Alanine + ATP <=> ADP + D-Alanyl-D-alanine + H+ + Phosphate | cytosol | 6.3.2.4 | WP_013661656.1 | -
UDP-N-acetylmuramoyl-L-alanyl-D-glutamyl-meso-2,6-diaminopimeloyl-D-alanyl-D-alanine synthetase | D-Alanyl-D-alanine + ATP + UDP-N-acetylmuramoyl-L-alanyl-D-gamma-glutamyl-meso-2,6-diaminopimelate => ADP + H+ + Phosphate + UDP-N-acetylmuramoyl-L-alanyl-D-glutamyl-meso-2,6-diaminopimeloyl-D-alanyl-D-alanine | cytosol | 6.3.2.10 | WP_013661662.1 | -
Phospho-N-acetylmuramoyl-pentapeptide-transferase (meso-2,6-diaminopimelate) | Undecaprenyl phosphate + UDP-N-acetylmuramoyl-L-alanyl-D-glutamyl-meso-2,6-diaminopimeloyl-D-alanyl-D-alanine => Undecaprenyl-diphospho-N-acetylmuramoyl-L-alanyl-D-glutamyl-meso-2,6-diaminopimeloyl-D-alanyl-D-alanine + UMP | cytosol | 2.7.8.13 | WP_013661661.1 | -
UDP-N-acetylglucosamine-N-acetylmuramyl-(pentapeptide)pyrophosphoryl-undecaprenol N-acetylglucosamine transferase | UDP-N-acetyl-D-glucosamine + Undecaprenyl-diphospho-N-acetylmuramoyl-L-alanyl-D-glutamyl-meso-2,6-diaminopimeloyl-D-alanyl-D-alanine => H+ + Undecaprenyl-diphospho-N-acetylmuramoyl-(N-acetylglucosamine)-L-ala-D-glu-meso-2,6-diaminopimeloyl-D-ala-D-ala + UDP | cytosol | 2.4.1.227 | WP_013661658.1 | -
Ethanolamine ammonia-lyase | Ethanolamine => Acetaldehyde + Ammonium | cytosol | 4.3.1.7 | WP_013659597.1 and WP_013659598.1 | -
Fatty-acid-CoA ligase (decanoate transport via vectoral Co-A coupling) | ATP [cytosol] + CoA [cytosol] + Decanoate (n-C10:0) [periplasm] + H+ [periplasm] => AMP [cytosol] + Decanoyl-CoA (n-C10:0CoA) [cytosol] + H+ [cytosol] + Diphosphate [cytosol] | several | - | WP_013662030.1 or WP_013662953.1 | -
Fatty-acid-CoA thioesterase (decanoate) | Decanoyl-CoA (n-C10:0CoA) + H2O => CoA + Decanoate (n-C10:0) + H+ | cytosol | 3.1.2.2 | WP_013660370.1 | -
Fatty-acid-CoA ligase (dodecanoate transport via vectoral Co-A coupling) | ATP [cytosol] + CoA [cytosol] + Dodecanoate (n-C12:0) [periplasm] + H+ [periplasm] => AMP [cytosol] + Dodecanoyl-CoA (n-C12:0CoA) [cytosol] + H+ [cytosol] + Diphosphate [cytosol] | several | - | WP_013662030.1 or WP_013662953.1 | -
Fatty-acid-CoA thioesterase (dodecanoate) | Dodecanoyl-CoA (n-C12:0CoA) + H2O => CoA + Dodecanoate (n-C12:0) + H+ | cytosol | 3.1.2.2 | WP_013660370.1 | -
Fatty-acid-CoA ligase (tetradecanoate transport via vectoral Co-A coupling) | ATP [cytosol] + CoA [cytosol] + H+ [periplasm] + Tetradecanoate (n-C14:0) [periplasm] => AMP [cytosol] + H+ [cytosol] + Diphosphate [cytosol] + Tetradecanoyl-CoA (n-C14:0CoA) [cytosol] | several | - | WP_013662030.1 or WP_013662953.1 | -
Fatty-acid-CoA thioesterase (tetradecanoate) | H2O + Tetradecanoyl-CoA (n-C14:0CoA) => CoA + H+ + Tetradecanoate (n-C14:0) | cytosol | 3.1.2.2 | WP_013660370.1 or WP_013661932.1 | -
Fatty-acid-CoA ligase (tetradecenoate transport via vectoral Co-A coupling) | ATP [cytosol] + CoA [cytosol] + H+ [periplasm] + Tetradecenoate (n-C14:1) [periplasm] => AMP [cytosol] + H+ [cytosol] + Diphosphate [cytosol] + Tetradecenoyl-CoA (n-C14:1CoA) [cytosol] | several | - | WP_013662953.1 | -
Fatty-acid-CoA thioesterase (tetradecenoate) | H2O + Tetradecenoyl-CoA (n-C14:1CoA) => CoA + H+ + Tetradecenoate (n-C14:1) | cytosol | - | WP_013660370.1 | -
Fatty-acid-CoA ligase (hexadecanoate transport via vectoral Co-A coupling) | ATP [cytosol] + CoA [cytosol] + H+ [periplasm] + Hexadecanoate (n-C16:0) [periplasm] => AMP [cytosol] + H+ [cytosol] + Palmitoyl-CoA (n-C16:0CoA) [cytosol] + Diphosphate [cytosol] | several | - | WP_013662030.1 or WP_013662953.1 | -
Fatty-acid-CoA thioesterase (hexadecanoate) | H2O + Palmitoyl-CoA (n-C16:0CoA) => CoA + H+ + Hexadecanoate (n-C16:0) | cytosol | 3.1.2.22 | WP_013660370.1 or WP_013661932.1 | -
Fatty-acid-CoA ligase (hexadecenoate transport via vectoral Co-A coupling) | ATP [cytosol] + CoA [cytosol] + H+ [periplasm] + Hexadecenoate (n-C16:1) [periplasm] => AMP [cytosol] + H+ [cytosol] + Hexadecenoyl-CoA (n-C16:1CoA) [cytosol] + Diphosphate [cytosol] | several | - | WP_013662953.1 | -
Fatty-acid-CoA thioesterase (hexadecenoate) | H2O + Hexadecenoyl-CoA (n-C16:1CoA) => CoA + H+ + Hexadecenoate (n-C16:1) | cytosol | - | WP_013660370.1 or WP_013661932.1 | -
Fatty-acid-CoA ligase (octadecanoate transport via vectoral Co-A coupling) | ATP [cytosol] + CoA [cytosol] + H+ [periplasm] + Octadecanoate (n-C18:0) [periplasm] => AMP [cytosol] + H+ [cytosol] + Diphosphate [cytosol] + Stearoyl-CoA (n-C18:0CoA) [cytosol] | several | - | WP_013662953.1 | -
Fatty-acid-CoA thioesterase (octadecanoate) | H2O + Stearoyl-CoA (n-C18:0CoA) => CoA + H+ + Octadecanoate (n-C18:0) | cytosol | 3.1.2.2 | WP_013660370.1 | -
Fatty-acid-CoA ligase (octadecenoate transport via vectoral Co-A coupling) | ATP [cytosol] + CoA [cytosol] + H+ [periplasm] + Octadecenoate (n-C18:1) [periplasm] => AMP [cytosol] + H+ [cytosol] + Octadecenoyl-CoA (n-C18:1CoA) [cytosol] + Diphosphate [cytosol] | several | - | WP_013662953.1 | -
Fatty-acid-CoA thioesterase (octadecenoate) | H2O + Octadecenoyl-CoA (n-C18:1CoA) => CoA + H+ + Octadecenoate (n-C18:1) | cytosol | - | WP_013660370.1 | -
Fatty-acid-CoA ligase (hexanoate transport via vectoral Co-A coupling) | ATP [cytosol] + CoA [cytosol] + H+ [periplasm] + Hexanoate (n-C6:0) [periplasm] => AMP [cytosol] + H+ [cytosol] + Hexanoyl-CoA (n-C6:0CoA) [cytosol] + Diphosphate [cytosol] | several | - | WP_013662030.1 or WP_013662953.1 | -
Fatty-acid-CoA thioesterase (hexanoate) | H2O + Hexanoyl-CoA (n-C6:0CoA) => CoA + H+ + Hexanoate (n-C6:0) | cytosol | - | WP_013660370.1 | -
Fatty-acid-CoA ligase (octanoate transport via vectoral Co-A coupling) | ATP [cytosol] + CoA [cytosol] + H+ [periplasm] + Octanoate (n-C8:0) [periplasm] => AMP [cytosol] + H+ [cytosol] + Octanoyl-CoA (n-C8:0CoA) [cytosol] + Diphosphate [cytosol] | several | - | WP_013662030.1 or WP_013662953.1 | -
Fatty-acid-CoA thioesterase (octanoate) | H2O + Octanoyl-CoA (n-C8:0CoA) => CoA + H+ + Octanoate (n-C8:0) | cytosol | - | WP_013660370.1 | -
Glucosamine-1-phosphate N-acetyltransferase | Acetyl-CoA + D-Glucosamine 1-phosphate => N-Acetyl-D-glucosamine 1-phosphate + CoA + H+ | cytosol | 2.3.1.157 | WP_013659808.1 or WP_013662462.1 | -
UDP-N-acetylglucosamine diphosphorylase | N-Acetyl-D-glucosamine 1-phosphate + H+ + UTP => Diphosphate + UDP-N-acetyl-D-glucosamine | cytosol | 2.7.7.23 | WP_013659808.1 or WP_013662462.1 | -
UDP-N-acetylglucosamine 1-carboxyvinyltransferase | Phosphoenolpyruvate + UDP-N-acetyl-D-glucosamine => Phosphate + UDP-N-acetyl-3-O-(1-carboxyvinyl)-D-glucosamine | cytosol | 2.5.1.7 | WP_013660947.1 | -
UDP-N-acetylenolpyruvoylglucosamine reductase | H+ + NADPH + UDP-N-acetyl-3-O-(1-carboxyvinyl)-D-glucosamine => NADP+ + UDP-N-acetylmuramate | cytosol | 1.3.1.98 | WP_013661149.1 | -
UDP-N-acetylmuramoyl-L-alanine synthetase | L-Alanine + ATP + UDP-N-acetylmuramate => ADP + H+ + Phosphate + UDP-N-acetylmuramoyl-L-alanine | cytosol | 6.3.2.8 | WP_041648657.1 | -
UDP-N-acetylmuramoyl-L-alanyl-D-glutamate synthetase | ATP + D-Glutamate + UDP-N-acetylmuramoyl-L-alanine => ADP + H+ + Phosphate + UDP-N-acetylmuramoyl-L-alanyl-D-glutamate | cytosol | 6.3.2.9 | WP_013661660.1 | -
UDP-N-acetylmuramoyl-L-alanyl-D-glutamyl-meso-2,6-diaminopimelate synthetase | Meso-2,6-Diaminoheptanedioate + ATP + UDP-N-acetylmuramoyl-L-alanyl-D-glutamate => ADP + H+ + Phosphate + UDP-N-acetylmuramoyl-L-alanyl-D-gamma-glutamyl-meso-2,6-diaminopimelate | cytosol | 6.3.2.13 | WP_013661663.1 | -
UTP-glucose-1-phosphate uridylyltransferase (irreversible) | D-Glucose 1-phosphate + H+ + UTP => Diphosphate + UDPglucose | cytosol | 2.7.7.9 | WP_013662426.1 | -
UDPglucose 6-dehydrogenase | H2O + 2 NAD+ + UDPglucose => 3 H+ + 2 NADH + UDP-D-glucuronate | cytosol | 1.1.1.22 | WP_013662403.1 | -
Glutamine-fructose-6-phosphate transaminase | D-Fructose 6-phosphate + L-Glutamine => D-Glucosamine 6-phosphate + L-Glutamate | cytosol | 2.6.1.16 | WP_013659809.1 or WP_013659934.1 | -
Phosphoglucosamine mutase | D-Glucosamine 1-phosphate <=> D-Glucosamine 6-phosphate | cytosol | 5.4.2.10 | WP_013659829.1 or WP_013660154.1 or WP_013661198.1 | -
Glutamate racemase | D-Glutamate <=> L-Glutamate | cytosol | 5.1.1.3 | WP_013661150.1 | -
Mannose-1-phosphate guanylyltransferase (GDP) | GDP + H+ + D-Mannose 1-phosphate => GDP-D-mannose + Phosphate | cytosol | 2.7.7.22 | WP_013659828.1 or WP_013662462.1 | -
GDP-mannose mannosyl hydrolase | GDP-D-mannose + H2O => GDP + H+ + D-Mannose | cytosol | - | WP_083799774.1 | -
Myo-inositol 1-phosphatase | H2O + 1D-myo-Inositol 1-phosphate => Myo-Inositol + Phosphate | cytosol | 3.1.3.25 | WP_013659853.1 or WP_013660561.1 | -
Undecaprenyl-diphosphatase | H2O + Undecaprenyl diphosphate => H+ + Phosphate + Undecaprenyl phosphate | cytosol | - | WP_013660307.1 | -
Undecaprenyl-diphosphatase (periplasm) | H2O + Undecaprenyl diphosphate => H+ + Phosphate + Undecaprenyl phosphate | extracellular space | - | WP_013660307.1 | -

Subsystem: Cell Envelope Biosynthesis